Clusters of the STRING functional association network
Organism: Alistipes indistinctus YIT 12060
Each line gives the genes, then the name.

EHB91446.1, EHB91536.1, EHB91601.1, EHB91935.1, EHB91936.1, EHB91937.1 -> Mixed, incl. Outer membrane protein/outer membrane enzyme PagP, beta-barrel, and Surface antigen D15-like
asd, EHB92631.1, dapA, lysA, EHB91783.1, EHB92119.1 -> Monobactam biosynthesis
EHB93441.1, EHB93442.1, EHB92507.1, EHB92508.1, EHB92509.1, EHB92510.1 -> Mixed, incl. Domain of unknown function DUF4007, and Peptidase C10 family
EHB91930.1, EHB91931.1, EHB91932.1, EHB91933.1, EHB91934.1 -> Aerobic electron transport chain, and Outer membrane protein beta-barrel domain
EHB93428.1, EHB93055.1, EHB93056.1, EHB93057.1, EHB93058.1, EHB93123.1, EHB93124.1, EHB92157.1 -> Mixed, incl. Putative auto-transporter adhesin, head GIN domain, and Protein of unknown function DUF5119
EHB93159.1, EHB93160.1, EHB92981.1, EHB92982.1, EHB92983.1, EHB92984.1, EHB91315.1, EHB91316.1 -> Mixed, incl. Heavy-metal-associated domain, and Xenobiotic transport
EHB93187.1, EHB93188.1, rimO, EHB93190.1, EHB93191.1, EHB93192.1 -> Mixed, incl. Protein of unknown function DUF4919, and Cytokinetic process
EHB92852.1, EHB92853.1, EHB91299.1, EHB91300.1, EHB91301.1, EHB91302.1, EHB91303.1, EHB91304.1, EHB91305.1, EHB91306.1, EHB91307.1, EHB91308.1, EHB91309.1, EHB91310.1, EHB91311.1, EHB91312.1, EHB91530.1 -> Mixed, incl. Protein transport, and PBP domain
EHB91306.1, EHB91307.1, EHB91309.1, EHB91310.1, EHB91311.1, EHB91312.1 -> Mixed, incl. Biopolymer transport protein ExbD/TolR, and PBP domain
EHB91299.1, EHB91300.1, EHB91301.1, EHB91302.1, EHB91303.1 -> Mixed, incl. Divergent 4Fe-4S mono-cluster, and GCN5-related N-acetyl-transferase
EHB93183.1, thrB, EHB92786.1, EHB91411.1, EHB91685.1 -> Threonine biosynthetic process
EHB93322.1, EHB93413.1, EHB93484.1, EHB93020.1, EHB93021.1, EHB93097.1, EHB93232.1, EHB92985.1, EHB93000.1, EHB92927.1, EHB92928.1, EHB92929.1, EHB92636.1, EHB92666.1, EHB91428.1, EHB91485.1, EHB91492.1, EHB91493.1, EHB91534.1, EHB91673.1, EHB91788.1, EHB91789.1, EHB91790.1, EHB91791.1, EHB91792.1, EHB91793.1, EHB91794.1, EHB91795.1 -> Mixed, incl. DNA binding HTH domain, AraC-type, and Aldo-keto reductase
EHB93413.1, EHB93484.1, EHB92636.1, EHB92666.1, EHB91485.1, EHB91492.1, EHB91788.1, EHB91789.1, EHB91790.1, EHB91791.1, EHB91792.1, EHB91793.1, EHB91794.1, EHB91795.1 -> Mixed, incl. Aldo-keto reductase, and NADPH-dependent FMN reductase
EHB92636.1, EHB91788.1, EHB91789.1, EHB91790.1, EHB91791.1, EHB91792.1 -> Mixed, incl. NADPH-dependent FMN reductase-like, and Antibiotic biosynthesis monooxygenase
EHB93413.1, EHB93484.1, EHB92666.1, EHB91485.1, EHB91492.1 -> Aldo-keto reductase, and Domain of unknown function DUF2007
EHB93322.1, EHB93020.1, EHB93021.1, EHB93097.1, EHB93232.1, EHB92985.1, EHB93000.1, EHB91428.1, EHB91493.1, EHB91534.1, EHB91673.1 -> DNA binding HTH domain, AraC-type, and MatE
EHB93322.1, EHB92985.1, EHB93000.1, EHB91493.1, EHB91673.1 -> Helix_turn_helix, arabinose operon control protein
EHB93020.1, EHB93021.1, EHB93232.1, EHB91428.1, EHB91534.1 -> DNA binding HTH domain, AraC-type, and Suppression of phagosomal maturation
EHB93462.1, EHB93463.1, EHB93464.1, EHB93233.1, EHB93234.1, EHB93235.1, EHB92876.1, EHB92907.1, EHB92908.1, EHB92909.1, EHB92910.1, EHB92484.1, EHB92485.1, EHB92486.1, EHB92487.1, EHB92488.1, EHB92489.1, EHB92490.1, EHB92514.1, EHB92515.1, EHB92516.1, EHB92517.1, EHB92518.1, EHB92519.1, EHB92520.1, EHB92644.1, EHB92726.1, EHB91319.1, EHB91320.1, EHB91321.1, EHB91322.1, EHB91323.1, EHB91324.1, EHB91325.1, EHB91326.1, EHB91327.1, EHB91328.1, EHB91329.1, EHB91456.1, EHB91457.1, EHB91458.1, EHB91459.1, EHB91460.1, EHB91756.1, EHB91757.1, EHB91758.1, EHB91798.1, EHB91799.1, EHB91800.1, EHB91801.1, EHB91989.1, EHB91990.1, EHB91991.1, EHB91992.1, EHB91993.1, EHB91994.1, EHB91253.1, EHB91254.1, EHB91255.1 -> Mixed, incl. beta-Lactam resistance, and ABC3 transporter permease protein domain
EHB93462.1, EHB93463.1, EHB93464.1, EHB93233.1, EHB93234.1, EHB93235.1, EHB92876.1, EHB92907.1, EHB92908.1, EHB92909.1, EHB92910.1, EHB92514.1, EHB92515.1, EHB92516.1, EHB92517.1, EHB92518.1, EHB92519.1, EHB92520.1, EHB92644.1, EHB92726.1, EHB91319.1, EHB91320.1, EHB91321.1, EHB91322.1, EHB91323.1, EHB91324.1, EHB91325.1, EHB91326.1, EHB91327.1, EHB91328.1, EHB91329.1, EHB91456.1, EHB91457.1, EHB91458.1, EHB91459.1, EHB91460.1, EHB91756.1, EHB91757.1, EHB91758.1, EHB91253.1, EHB91254.1, EHB91255.1 -> beta-Lactam resistance, and ABC3 transporter permease protein domain
EHB93462.1, EHB93463.1, EHB93464.1, EHB93233.1, EHB93234.1, EHB93235.1, EHB92876.1, EHB92907.1, EHB92908.1, EHB92909.1, EHB92910.1, EHB91456.1, EHB91457.1, EHB91458.1, EHB91459.1, EHB91460.1, EHB91756.1, EHB91757.1, EHB91758.1, EHB91253.1, EHB91254.1, EHB91255.1 -> beta-Lactam resistance, and Cation efflux system CzcA/CusA/SilA/NccA/HelA/CnrA
EHB93462.1, EHB93463.1, EHB93464.1, EHB93233.1, EHB93234.1, EHB93235.1, EHB91756.1, EHB91757.1, EHB91758.1, EHB91253.1, EHB91254.1, EHB91255.1 -> beta-Lactam resistance
EHB93462.1, EHB93463.1, EHB93464.1, EHB91253.1, EHB91254.1, EHB91255.1 -> Palmitate, and Hydrophobe/amphiphile efflux-1 HAE1
EHB91456.1, EHB91457.1, EHB91458.1, EHB91459.1, EHB91460.1 -> Two-component regulatory system, and Cation efflux system CzcA/CusA/SilA/NccA/HelA/CnrA
EHB92514.1, EHB92515.1, EHB92516.1, EHB92517.1, EHB92518.1, EHB92519.1, EHB92520.1, EHB92726.1, EHB91319.1, EHB91320.1, EHB91321.1, EHB91322.1, EHB91323.1, EHB91324.1, EHB91325.1, EHB91326.1, EHB91327.1, EHB91328.1, EHB91329.1 -> Mixed, incl. FtsX-like permease family, and MacB, ATP-binding domain
EHB91319.1, EHB91320.1, EHB91321.1, EHB91322.1, EHB91323.1, EHB91326.1, EHB91327.1 -> FtsX-like permease family, and MacB, ATP-binding domain
metXA, EHB93478.1, EHB92665.1, EHB92756.1, ahcY -> Transsulfuration, and Alpha/beta hydrolase fold-1
EHB92514.1, EHB92515.1, EHB92516.1, EHB92517.1, EHB92518.1 -> Response to antibiotic, and MacB, ATP-binding domain
EHB92484.1, EHB92485.1, EHB92486.1, EHB92487.1, EHB92488.1, EHB92489.1, EHB92490.1, EHB91798.1, EHB91799.1, EHB91800.1, EHB91801.1, EHB91989.1, EHB91990.1, EHB91991.1, EHB91992.1, EHB91993.1, EHB91994.1 -> Mixed, incl. ABC-2 family transporter protein, and ABC-2 type transporter
EHB91798.1, EHB91799.1, EHB91800.1, EHB91801.1, EHB91989.1, EHB91990.1, EHB91991.1, EHB91992.1, EHB91993.1, EHB91994.1 -> Mixed, incl. ABC-2 type transporter, and ABC-2 family transporter protein
EHB91990.1, EHB91991.1, EHB91992.1, EHB91993.1, EHB91994.1 -> Mixed, incl. ABC-2 type transporter, and Homoserine dehydrogenase, NAD binding domain
EHB92485.1, EHB92486.1, EHB92487.1, EHB92488.1, EHB92489.1, EHB92490.1 -> ABC-2 transporter, and ABC transporter-like, ATP-binding domain
EHB91573.1, EHB91574.1, EHB91575.1, EHB91576.1, EHB91577.1, EHB91578.1 -> Mixed, incl. Beta-galactosidase, and Transcription regulators MarR/SlyA-like
EHB91960.1, EHB91961.1, EHB91965.1, EHB91966.1, EHB91967.1, EHB91968.1 -> EamA-like transporter family, and Creatinase/Aminopeptidase P/Spt16, N-terminal
EHB93363.1, EHB93061.1, EHB93062.1, EHB93063.1, EHB92645.1, EHB92440.1, EHB91705.1, EHB91706.1, EHB91707.1, EHB91708.1, EHB91709.1, EHB91983.1, EHB91984.1, EHB91226.1, EHB91228.1, EHB91229.1, EHB91230.1, EHB91232.1 -> Mostly uncharacterized, incl. Metal ion transmembrane transporter activity, and Thioesterase domain
EHB93061.1, EHB93062.1, EHB93063.1, EHB92645.1, EHB91705.1, EHB91706.1, EHB91707.1, EHB91708.1, EHB91709.1, EHB91983.1, EHB91984.1 -> Mostly uncharacterized, incl. Thioesterase domain, and Single-stranded RNA binding
EHB91705.1, EHB91706.1, EHB91707.1, EHB91708.1, EHB91709.1 -> Mixed, incl. Single-stranded RNA binding, and GtrA-like protein
EHB91226.1, EHB91228.1, EHB91229.1, EHB91230.1, EHB91232.1 -> Mixed, incl. RNA 5-end processing, and Nitronate monooxygenase
EHB93450.1, EHB93451.1, EHB93452.1, EHB93453.1, EHB93454.1, EHB93455.1, EHB93456.1, EHB93457.1, EHB93458.1, EHB93459.1, EHB93474.1, EHB93475.1, EHB93479.1, EHB93495.1, EHB93049.1, EHB93098.1, EHB93237.1, EHB92954.1, EHB92955.1, EHB92479.1, EHB92480.1, EHB92482.1, EHB92483.1, EHB92530.1, EHB92659.1, EHB92704.1, EHB92790.1, EHB92831.1, EHB92832.1, EHB92855.1, EHB92857.1, EHB92460.1, EHB92264.1, EHB92266.1, EHB92305.1, EHB92336.1, EHB92376.1, EHB92377.1, EHB92381.1, EHB92397.1, EHB92398.1, EHB91281.1, EHB91364.1, EHB91380.1, EHB91483.1, EHB91551.1, EHB91742.1, EHB91219.1, EHB91234.1 -> Mixed, incl. Beta-glucuronidase activity, and Alpha-L-rhamnosidase, six-hairpin glycosidase domain
EHB93450.1, EHB93451.1, EHB93452.1, EHB93453.1, EHB93454.1, EHB93455.1, EHB93456.1, EHB93457.1, EHB93458.1, EHB93459.1, EHB93474.1, EHB93475.1, EHB93479.1, EHB93495.1, EHB93049.1, EHB93237.1, EHB92482.1, EHB92483.1, EHB92530.1, EHB92659.1, EHB92704.1, EHB92790.1, EHB92831.1, EHB92855.1, EHB92857.1, EHB92460.1, EHB92264.1, EHB92266.1, EHB92305.1, EHB92336.1, EHB92376.1, EHB92377.1, EHB92381.1, EHB92397.1, EHB92398.1, EHB91281.1, EHB91551.1, EHB91742.1 -> Beta-glucuronidase activity, and Alpha-L-rhamnosidase, six-hairpin glycosidase domain
